One subsystem of EMBL GEMs Flavobacterium crassostreae LPB0076, a genome-scale metabolic model of Flavobacterium crassostreae LPB0076: 4 reactions and 3 genes.
The model file names no subsystems; reactions are grouped by the subsystem or pathway that their identifiers have in BiGG, VMH, KEGG or MetaCyc, so a group may be only a fragment of its pathway.

1. L-alanine dehydrogenase, EC 1.4.1.1
   L-Alanine + H2O + NAD+ -> H+ + NADH + Ammonium + Pyruvate  (cytosol)
   Genes: WP_099092451.1

2. Phenylacetate-CoA ligase (indoleacetate)
   ATP + CoA + Indole 3 acetate -> AMP + Diphosphate + S-2-(indol-3-yl)acetyl-CoA  (cytosol)
   Genes: WP_066332892.1

3. PUTA3, EC 1.2.1.88
   L-Glutamate 5-semialdehyde + H2O + NAD+ -> L-Glutamate + 2 H+ + NADH  (cytosol)
   Genes: WP_066336639.1

4. Phosphoserine:homoserine phosphotransferase
   L-Homoserine + O-Phospho-L-serine -> O-Phospho-L-homoserine + L-Serine  (cytosol)

Subsystem: Amino Acid Metabolism